Pathway: Arginine biosynthesis - Terrisporobacter hibernicus
KEGG pathway tem00220
Organism: Terrisporobacter hibernicus (Prokaryotes > Bacteria > Clostridia > Terrisporobacter)
Derived from the reference map by orthology, which does not show that the pathway is active here.
Only part of this genome's gene assignments is listed here.
Class: Metabolism > Amino acid metabolism

Ornithine-ammonia cycle (module M00978, partly present):
(1) Ammonia => L-Glutamine. ATP + L-Glutamate + Ammonia <=> ADP + Orthophosphate + L-Glutamine (R00253, EC 6.3.1.2). Catalysed by glutamine synthetase: JW646_01375, JW646_15290.
(2) L-Glutamine => Carbamoyl phosphate. 2 ATP + L-Glutamine + HCO3- + H2O <=> 2 ADP + Orthophosphate + L-Glutamate + Carbamoyl phosphate (R00575, EC 6.3.5.5). Catalysed by carbamoyl-phosphate synthase large subunit: carB (JW646_09685); carbamoyl-phosphate synthase small subunit: carA (JW646_09680).
(3) Carbamoyl phosphate => L-Citrulline. Reaction R01398.
(4) L-Citrulline => N-(L-Arginino)succinate. ATP + L-Citrulline + L-Aspartate <=> AMP + Diphosphate + N-(L-Arginino)succinate (R01954, EC 6.3.4.5). Catalysed by argininosuccinate synthase: JW646_18880.
(5) N-(L-Arginino)succinate => L-Arginine. N-(L-Arginino)succinate <=> Fumarate + L-Arginine (R01086, EC 4.3.2.1). Catalysed by argininosuccinate lyase: argH (JW646_12970).
(6) L-Arginine => CO2 + Ammonia. Reaction R13308.

Further reactions:
L-Arginine => L-Ornithine + Urea. L-Arginine + H2O <=> L-Ornithine + Urea (R00551, EC 3.5.3.1). Catalysed by arginase: rocF (JW646_00415).
L-Glutamate <=> Ammonia. L-Glutamate + NADP+ + H2O <=> 2-Oxoglutarate + Ammonia + NADPH + H+ (R00248, EC 1.4.1.4). Catalysed by glutamate dehydrogenase (NADP+): gdhA (JW646_10200).
L-Glutamine => Ammonia. L-Glutamine + H2O <=> L-Glutamate + Ammonia (R00256, EC 3.5.1.2, 6.3.5.5). Catalysed by glutaminase: glsA (JW646_10670); carbamoyl-phosphate synthase large subunit: carB; carbamoyl-phosphate synthase small subunit: carA.
2-Oxoglutarate => L-Glutamate. L-Aspartate + 2-Oxoglutarate <=> Oxaloacetate + L-Glutamate (R00355, EC 2.6.1.1). Catalysed by aspartate aminotransferase: JW646_03050, JW646_09835, JW646_15270.
